Pathway: Fatty acid biosynthesis - Gadus morhua (Atlantic cod)
KEGG pathway gmh00061
Organism: Gadus morhua (Atlantic cod) (Eukaryotes > Animals > Fishes > other Teleostei)
Derived from the reference map by orthology, which does not show that the pathway is active here.
Class: Metabolism > Lipid metabolism

## Fatty acid biosynthesis, elongation (module M00083, complete in this genome)
1) Acetyl-[acyl-carrier protein] + Malonyl-[acyl-carrier protein] => Acetoacetyl-[acp]. Acetyl-[acyl-carrier protein] + Malonyl-[acyl-carrier protein] <=> Acetoacetyl-[acp] + CO2 + Acyl-carrier protein (R04355, EC 2.3.1.179, 2.3.1.85). Catalysed by fatty acid synthase, animal type: fasn (115531120); 3-oxoacyl-[acyl-carrier-protein] synthase II: oxsm (115535796).
2) Acetoacetyl-[acp] <=> (3R)-3-Hydroxybutanoyl-[acyl-carrier protein]. (3R)-3-Hydroxybutanoyl-[acyl-carrier protein] + NADP+ <=> Acetoacetyl-[acp] + NADPH + H+ (R04533, EC 2.3.1.85, 1.1.1.-). Catalysed by fatty acid synthase, animal type: fasn; carbonyl reductase 4 / 3-oxoacyl-[acyl-carrier protein] reductase beta subunit: cbr4 (115555349).
3) (3R)-3-Hydroxybutanoyl-[acyl-carrier protein] <=> But-2-enoyl-[acyl-carrier protein]. (3R)-3-Hydroxybutanoyl-[acyl-carrier protein] <=> But-2-enoyl-[acyl-carrier protein] + H2O (R04428, EC 2.3.1.85, 4.2.1.-). Catalysed by fatty acid synthase, animal type: fasn; 3-hydroxyacyl-thioester dehydratase, animal type: htd2 (115556542).
4) But-2-enoyl-[acyl-carrier protein] <=> Butyryl-[acp]. Butyryl-[acp] + NADP+ <=> But-2-enoyl-[acyl-carrier protein] + NADPH + H+ (R04430, EC 2.3.1.85, 1.3.1.-). Catalysed by fatty acid synthase, animal type: fasn; mitochondrial enoyl-[acyl-carrier protein] reductase / trans-2-enoyl-CoA reductase: mecr (115554599).
5) Butyryl-[acp] + Malonyl-[acyl-carrier protein] => 3-Oxohexanoyl-[acp]. Butyryl-[acp] + Malonyl-[acyl-carrier protein] <=> 3-Oxohexanoyl-[acp] + CO2 + Acyl-carrier protein (R04952, EC 2.3.1.179, 2.3.1.85). Catalysed by fatty acid synthase, animal type: fasn; 3-oxoacyl-[acyl-carrier-protein] synthase II: oxsm.
6) 3-Oxohexanoyl-[acp] <=> (3R)-3-Hydroxyhexanoyl-[acyl-carrier protein]. (3R)-3-Hydroxyhexanoyl-[acyl-carrier protein] + NADP+ <=> 3-Oxohexanoyl-[acp] + NADPH + H+ (R04953, EC 2.3.1.85, 1.1.1.-). Catalysed by fatty acid synthase, animal type: fasn; carbonyl reductase 4 / 3-oxoacyl-[acyl-carrier protein] reductase beta subunit: cbr4.
7) (3R)-3-Hydroxyhexanoyl-[acyl-carrier protein] <=> trans-Hex-2-enoyl-[acp]. (3R)-3-Hydroxyhexanoyl-[acyl-carrier protein] <=> trans-Hex-2-enoyl-[acp] + H2O (R04954, EC 2.3.1.85, 4.2.1.-). Catalysed by fatty acid synthase, animal type: fasn; 3-hydroxyacyl-thioester dehydratase, animal type: htd2.
8) trans-Hex-2-enoyl-[acp] <=> Hexanoyl-[acp]. Hexanoyl-[acp] + NADP+ <=> trans-Hex-2-enoyl-[acp] + NADPH + H+ (R04956, EC 2.3.1.85, 1.3.1.-). Catalysed by fatty acid synthase, animal type: fasn; mitochondrial enoyl-[acyl-carrier protein] reductase / trans-2-enoyl-CoA reductase: mecr.
9) Hexanoyl-[acp] + Malonyl-[acyl-carrier protein] => 3-Oxooctanoyl-[acp]. Hexanoyl-[acp] + Malonyl-[acyl-carrier protein] <=> 3-Oxooctanoyl-[acp] + CO2 + Acyl-carrier protein (R04957, EC 2.3.1.179, 2.3.1.85). Catalysed by fatty acid synthase, animal type: fasn; 3-oxoacyl-[acyl-carrier-protein] synthase II: oxsm.
10) 3-Oxooctanoyl-[acp] <=> (3R)-3-Hydroxyoctanoyl-[acyl-carrier protein]. (3R)-3-Hydroxyoctanoyl-[acyl-carrier protein] + NADP+ <=> 3-Oxooctanoyl-[acp] + NADPH + H+ (R04536, EC 2.3.1.85, 1.1.1.-). Catalysed by fatty acid synthase, animal type: fasn; carbonyl reductase 4 / 3-oxoacyl-[acyl-carrier protein] reductase beta subunit: cbr4.
11) (3R)-3-Hydroxyoctanoyl-[acyl-carrier protein] <=> trans-Oct-2-enoyl-[acp]. (3R)-3-Hydroxyoctanoyl-[acyl-carrier protein] <=> trans-Oct-2-enoyl-[acp] + H2O (R04537, EC 2.3.1.85, 4.2.1.-). Catalysed by fatty acid synthase, animal type: fasn; 3-hydroxyacyl-thioester dehydratase, animal type: htd2.
12) trans-Oct-2-enoyl-[acp] <=> Octanoyl-[acp]. Octanoyl-[acp] + NADP+ <=> trans-Oct-2-enoyl-[acp] + NADPH + H+ (R04959, EC 2.3.1.85, 1.3.1.-). Catalysed by fatty acid synthase, animal type: fasn; mitochondrial enoyl-[acyl-carrier protein] reductase / trans-2-enoyl-CoA reductase: mecr.
13) Octanoyl-[acp] + Malonyl-[acyl-carrier protein] => 3-Oxodecanoyl-[acp]. Octanoyl-[acp] + Malonyl-[acyl-carrier protein] <=> 3-Oxodecanoyl-[acp] + CO2 + Acyl-carrier protein (R04960, EC 2.3.1.179, 2.3.1.85). Catalysed by fatty acid synthase, animal type: fasn; 3-oxoacyl-[acyl-carrier-protein] synthase II: oxsm.
14) 3-Oxodecanoyl-[acp] <=> (3R)-3-Hydroxydecanoyl-[acyl-carrier protein]. (3R)-3-Hydroxydecanoyl-[acyl-carrier protein] + NADP+ <=> 3-Oxodecanoyl-[acp] + NADPH (R04534, EC 2.3.1.85, 1.1.1.-). Catalysed by fatty acid synthase, animal type: fasn; carbonyl reductase 4 / 3-oxoacyl-[acyl-carrier protein] reductase beta subunit: cbr4.
15) (3R)-3-Hydroxydecanoyl-[acyl-carrier protein] <=> trans-Dec-2-enoyl-[acp]. (3R)-3-Hydroxydecanoyl-[acyl-carrier protein] <=> trans-Dec-2-enoyl-[acp] + H2O (R04535, EC 2.3.1.85, 4.2.1.-). Catalysed by fatty acid synthase, animal type: fasn; 3-hydroxyacyl-thioester dehydratase, animal type: htd2.
16) trans-Dec-2-enoyl-[acp] <=> Decanoyl-[acp]. Decanoyl-[acp] + NADP+ <=> trans-Dec-2-enoyl-[acp] + NADPH + H+ (R04962, EC 2.3.1.85, 1.3.1.-). Catalysed by fatty acid synthase, animal type: fasn; mitochondrial enoyl-[acyl-carrier protein] reductase / trans-2-enoyl-CoA reductase: mecr.
17) Decanoyl-[acp] + Malonyl-[acyl-carrier protein] => 3-Oxododecanoyl-[acp]. Decanoyl-[acp] + Malonyl-[acyl-carrier protein] <=> 3-Oxododecanoyl-[acp] + CO2 + Acyl-carrier protein (R04963, EC 2.3.1.179, 2.3.1.85). Catalysed by fatty acid synthase, animal type: fasn; 3-oxoacyl-[acyl-carrier-protein] synthase II: oxsm.
18) 3-Oxododecanoyl-[acp] <=> (3R)-3-Hydroxydodecanoyl-[acyl-carrier protein]. (3R)-3-Hydroxydodecanoyl-[acyl-carrier protein] + NADP+ <=> 3-Oxododecanoyl-[acp] + NADPH + H+ (R04964, EC 2.3.1.85, 1.1.1.-). Catalysed by fatty acid synthase, animal type: fasn; carbonyl reductase 4 / 3-oxoacyl-[acyl-carrier protein] reductase beta subunit: cbr4.
19) (3R)-3-Hydroxydodecanoyl-[acyl-carrier protein] <=> trans-Dodec-2-enoyl-[acp]. (3R)-3-Hydroxydodecanoyl-[acyl-carrier protein] <=> trans-Dodec-2-enoyl-[acp] + H2O (R04965, EC 2.3.1.85, 4.2.1.-). Catalysed by fatty acid synthase, animal type: fasn; 3-hydroxyacyl-thioester dehydratase, animal type: htd2.
20) trans-Dodec-2-enoyl-[acp] <=> Dodecanoyl-[acyl-carrier protein]. Dodecanoyl-[acyl-carrier protein] + NADP+ <=> trans-Dodec-2-enoyl-[acp] + NADPH + H+ (R04725, EC 2.3.1.85, 1.3.1.-). Catalysed by fatty acid synthase, animal type: fasn; mitochondrial enoyl-[acyl-carrier protein] reductase / trans-2-enoyl-CoA reductase: mecr.
21) Dodecanoyl-[acyl-carrier protein] + Malonyl-[acyl-carrier protein] => 3-Oxotetradecanoyl-[acp]. Dodecanoyl-[acyl-carrier protein] + Malonyl-[acyl-carrier protein] <=> 3-Oxotetradecanoyl-[acp] + CO2 + Acyl-carrier protein (R04726, EC 2.3.1.179, 2.3.1.85). Catalysed by fatty acid synthase, animal type: fasn; 3-oxoacyl-[acyl-carrier-protein] synthase II: oxsm.
22) 3-Oxotetradecanoyl-[acp] <=> (3R)-3-Hydroxytetradecanoyl-[acyl-carrier protein]. (3R)-3-Hydroxytetradecanoyl-[acyl-carrier protein] + NADP+ <=> 3-Oxotetradecanoyl-[acp] + NADPH + H+ (R04566, EC 2.3.1.85, 1.1.1.-). Catalysed by fatty acid synthase, animal type: fasn; carbonyl reductase 4 / 3-oxoacyl-[acyl-carrier protein] reductase beta subunit: cbr4.
23) (3R)-3-Hydroxytetradecanoyl-[acyl-carrier protein] <=> trans-Tetradec-2-enoyl-[acp]. (3R)-3-Hydroxytetradecanoyl-[acyl-carrier protein] <=> trans-Tetradec-2-enoyl-[acp] + H2O (R04568, EC 2.3.1.85, 4.2.1.-). Catalysed by fatty acid synthase, animal type: fasn; 3-hydroxyacyl-thioester dehydratase, animal type: htd2.
24) trans-Tetradec-2-enoyl-[acp] <=> Tetradecanoyl-[acp]. Tetradecanoyl-[acp] + NADP+ <=> trans-Tetradec-2-enoyl-[acp] + NADPH + H+ (R04967, EC 2.3.1.85, 1.3.1.-). Catalysed by fatty acid synthase, animal type: fasn; mitochondrial enoyl-[acyl-carrier protein] reductase / trans-2-enoyl-CoA reductase: mecr.
25) Tetradecanoyl-[acp] + Malonyl-[acyl-carrier protein] => 3-Oxohexadecanoyl-[acp]. Tetradecanoyl-[acp] + Malonyl-[acyl-carrier protein] <=> 3-Oxohexadecanoyl-[acp] + CO2 + Acyl-carrier protein (R04968, EC 2.3.1.179, 2.3.1.85). Catalysed by fatty acid synthase, animal type: fasn; 3-oxoacyl-[acyl-carrier-protein] synthase II: oxsm.
26) 3-Oxohexadecanoyl-[acp] <=> (3R)-3-Hydroxypalmitoyl-[acyl-carrier protein]. (3R)-3-Hydroxypalmitoyl-[acyl-carrier protein] + NADP+ <=> 3-Oxohexadecanoyl-[acp] + NADPH + H+ (R04543, EC 2.3.1.85, 1.1.1.-). Catalysed by fatty acid synthase, animal type: fasn; carbonyl reductase 4 / 3-oxoacyl-[acyl-carrier protein] reductase beta subunit: cbr4.
27) (3R)-3-Hydroxypalmitoyl-[acyl-carrier protein] <=> trans-Hexadec-2-enoyl-[acp]. (3R)-3-Hydroxypalmitoyl-[acyl-carrier protein] <=> trans-Hexadec-2-enoyl-[acp] + H2O (R04544, EC 2.3.1.85, 4.2.1.-). Catalysed by fatty acid synthase, animal type: fasn; 3-hydroxyacyl-thioester dehydratase, animal type: htd2.
28) trans-Hexadec-2-enoyl-[acp] <=> Hexadecanoyl-[acp]. Hexadecanoyl-[acp] + NADP+ <=> trans-Hexadec-2-enoyl-[acp] + NADPH + H+ (R04970, EC 2.3.1.85, 1.3.1.-). Catalysed by fatty acid synthase, animal type: fasn; mitochondrial enoyl-[acyl-carrier protein] reductase / trans-2-enoyl-CoA reductase: mecr.

## Fatty acid biosynthesis, initiation (module M00082, complete in this genome)
1) Acetyl-CoA <=> Malonyl-CoA. ATP + Acetyl-CoA + HCO3- <=> ADP + Orthophosphate + Malonyl-CoA (R00742, EC 6.4.1.2). Catalysed by acetyl-CoA carboxylase / biotin carboxylase 2: acacb (115553600); acetyl-CoA carboxylase / biotin carboxylase 1: acaca (115547176).
2) Malonyl-CoA => Malonyl-[acyl-carrier protein]. Malonyl-CoA + Acyl-carrier protein <=> CoA + Malonyl-[acyl-carrier protein] (R01626, EC 2.3.1.39, 2.3.1.85). Catalysed by [acyl-carrier-protein] S-malonyltransferase: mcat (115532379); fatty acid synthase, animal type: fasn.
3) From the substrate of step 1: Acetyl-CoA => Acetyl-[acyl-carrier protein]. Acetyl-CoA + Acyl-carrier protein <=> CoA + Acetyl-[acyl-carrier protein] (R01624, EC 2.3.1.85). Catalysed by fatty acid synthase, animal type: fasn.
4) Acetyl-[acyl-carrier protein] + Malonyl-[acyl-carrier protein] => Acetoacetyl-[acp]. Reaction R04355 (fasn, oxsm), as in step 1 of module M00083.

## Further reactions
  Hexadecanoic acid => Palmitoyl-CoA. ATP + Hexadecanoic acid + CoA <=> AMP + Palmitoyl-CoA + Diphosphate (R01280, EC 6.2.1.3). Catalysed by long-chain-fatty-acid---CoA ligase: acsl5 (115531619); long-chain-fatty-acid---CoA ligase: 115554040, acsbg2 (115556205).
  Acyl-[acyl-carrier protein] + Malonyl-[acyl-carrier protein] => 3-Oxoacyl-[acyl-carrier protein]. Acyl-[acyl-carrier protein] + Malonyl-[acyl-carrier protein] <=> 3-Oxoacyl-[acyl-carrier protein] + CO2 + Acyl-carrier protein (R02768, EC 2.3.1.179). Catalysed by 3-oxoacyl-[acyl-carrier-protein] synthase II: oxsm.
  3-Oxoacyl-[acyl-carrier protein] <=> (3R)-3-Hydroxyacyl-[acyl-carrier protein]. (3R)-3-Hydroxyacyl-[acyl-carrier protein] + NADP+ <=> 3-Oxoacyl-[acyl-carrier protein] + NADPH + H+ (R02767, EC 1.1.1.-). Catalysed by carbonyl reductase 4 / 3-oxoacyl-[acyl-carrier protein] reductase beta subunit: cbr4.
  (3R)-3-Hydroxyacyl-[acyl-carrier protein] <=> trans-2,3-Dehydroacyl-[acyl-carrier protein]. (3R)-3-Hydroxyacyl-[acyl-carrier protein] <=> trans-2,3-Dehydroacyl-[acyl-carrier protein] + H2O (R10208, EC 4.2.1.-). Catalysed by 3-hydroxyacyl-thioester dehydratase, animal type: htd2.
  trans-2,3-Dehydroacyl-[acyl-carrier protein] <=> Acyl-[acyl-carrier protein]. Acyl-[acyl-carrier protein] + NADP+ <=> trans-2,3-Dehydroacyl-[acyl-carrier protein] + NADPH + H+ (R01404, EC 1.3.1.-). Catalysed by fatty acid synthase, animal type: fasn; mitochondrial enoyl-[acyl-carrier protein] reductase / trans-2-enoyl-CoA reductase: mecr.
  Hexadecanoyl-[acp] + Malonyl-[acyl-carrier protein] => 3-Oxostearoyl-[acp]. Hexadecanoyl-[acp] + Malonyl-[acyl-carrier protein] <=> 3-Oxostearoyl-[acp] + Acyl-carrier protein + CO2 (R07762, EC 2.3.1.179). Catalysed by 3-oxoacyl-[acyl-carrier-protein] synthase II: oxsm.
  Octanoyl-[acp] => Octanoic acid. Octanoyl-[acp] + H2O <=> Acyl-carrier protein + Octanoic acid (R08157, EC 3.1.2.21). Catalysed by medium-chain acyl-[acyl-carrier-protein] hydrolase: olah (115535675).
  Decanoyl-[acp] => Decanoic acid. Decanoyl-[acp] + H2O <=> Acyl-carrier protein + Decanoic acid (R08158, EC 3.1.2.21). Catalysed by medium-chain acyl-[acyl-carrier-protein] hydrolase: olah.
  Dodecanoyl-[acyl-carrier protein] => Dodecanoic acid. Dodecanoyl-[acyl-carrier protein] + H2O <=> Acyl-carrier protein + Dodecanoic acid (R04014, EC 3.1.2.21). Catalysed by medium-chain acyl-[acyl-carrier-protein] hydrolase: olah.
  Tetradecanoyl-[acp] => Tetradecanoic acid. Tetradecanoyl-[acp] + H2O <=> Acyl-carrier protein + Tetradecanoic acid (R08159, EC 3.1.2.14). Catalysed by fatty acid synthase, animal type: fasn.
  Hexadecanoyl-[acp] => Hexadecanoic acid. Hexadecanoyl-[acp] + H2O <=> Acyl-carrier protein + Hexadecanoic acid (R01706, EC 2.3.1.85). Catalysed by fatty acid synthase, animal type: fasn.
  Malonyl-CoA + Acetyl-CoA => Long-chain fatty acid. Acetyl-CoA + n Malonyl-CoA + 2n NADPH + 2n H+ <=> Long-chain fatty acid + n CO2 + 2n NADP+ + (n+1) CoA + n H2O (R05188, EC 2.3.1.85). Catalysed by fatty acid synthase, animal type: fasn.
  Long-chain fatty acid => Long-chain acyl-CoA. ATP + Long-chain fatty acid + CoA <=> AMP + Diphosphate + Long-chain acyl-CoA (R00390, EC 6.2.1.3). Catalysed by long-chain-fatty-acid---CoA ligase: acsl5; long-chain-fatty-acid---CoA ligase: 115554040, acsbg2.
  Malonate => Malonyl-CoA. ATP + Malonate + CoA <=> AMP + Diphosphate + Malonyl-CoA (R12300, EC 6.2.1.76, 6.2.1.-). Catalysed by malonyl-CoA/methylmalonyl-CoA synthetase: acsf3 (115558772).
  Long-chain acyl-[acyl-carrier protein] => Long-chain fatty acid. Long-chain acyl-[acyl-carrier protein] + H2O <=> Acyl-carrier protein + Long-chain fatty acid (R12329, EC 3.1.2.21). Catalysed by medium-chain acyl-[acyl-carrier-protein] hydrolase: olah.

## Other genes on the map
  hsd17b8 (115535476): 17beta-estradiol 17-dehydrogenase / 3alpha(17beta)-hydroxysteroid dehydrogenase (NAD+) / 3-oxoacyl-[acyl-carrier protein] reductase alpha subunit [K13370; EC 1.1.1.62, 1.1.1.239]

## Modules complete in this genome
  beta-Oxidation, acyl-CoA synthesis (M00086)
  Fatty acid biosynthesis, initiation (M00082)
  Fatty acid biosynthesis, elongation (M00083)
  Fatty acid biosynthesis in mitochondria, animals (M00873)
